Sulfur metabolism in Dialister sp. UBA1703 (metagenomic species pangenome msp_1153)
Subsystem of Gut microbiome atlas model msp_1153, a genome-scale metabolic model of Dialister sp. UBA1703 (metagenomic species pangenome msp_1153). It holds 4 reactions.
The model file names no subsystems; reactions are grouped by the subsystem or pathway that their identifiers have in BiGG, VMH, KEGG or MetaCyc, so a group may be only a fragment of its pathway.

reaction | equation | compartment | EC | gene rule | PMID
rxn00360: 3'-Phospho-5'-adenylyl sulfate 3'(2')-phosphohydrolase | H2O + 3-phosphoadenylylsulfate -> Phosphate + H+ + APS | cytosol | 3.1.3.7 | - | -
rxn00565: Sulfur:oxygen oxidoreductase | H2O + O2 + S -> H+ + Sulfite | cytosol | 1.13.11.18 | - | -
rxn00383: Sulfite:oxygen oxidoreductase | H2O + O2 + Sulfite -> H2O2 + Sulfate + H+ | cytosol | 1.8.3.1 | - | -
rxn05239: adenosine 3',5'-bisphosphate,sulfite:oxidized-thioredoxin oxidoreductase | 3-phosphoadenylylsulfate + trdrd -> Adenosine 3-5-bisphosphate + Sulfite + trdox | cytosol | 1.8.4.8 | - | -